MapMan bin: Protein homeostasis > ubiquitin-proteasome system > ubiquitin-fold protein deconjugation > SUMO deconjugation > protease (FUG)
Species: Solanum tuberosum
Database: MapMan bin assignment (PLAZA 5.0)
Identifier: 19.2.3.2.4
Parent bin: Protein homeostasis > ubiquitin-proteasome system > ubiquitin-fold protein deconjugation > SUMO deconjugation

Genes assigned to this bin (3):
- LOC102585589 (probable ubiquitin-like-specific protease 2B)
- PGSC0003DMG400027413
- PGSC0003DMG402023161
